Organism: Hirsutella minnesotensis 3608. Proteins placed by automatic annotation (unreviewed entries).

Sub-pathway: glycerone phosphate from glycerol (oxidative route)
Step 2 of 2: glycerone kinase (EC 2.7.1.29); triokinase (EC 2.7.1.28). Genes: HIM_05516 (A0A0F7ZP79)
  dihydroxyacetone + ATP = dihydroxyacetone phosphate + ADP + H(+) [RHEA:15773]
  D-glyceraldehyde + ATP = D-glyceraldehyde 3-phosphate + ADP + H(+) [RHEA:13941]

Pathway: glycerol fermentation (polyol metabolism) in Hirsutella minnesotensis 3608.
